# Ribosome biogenesis in eukaryotes - Streptomyces chromofuscus
KEGG pathway schf03008
Organism: Streptomyces chromofuscus (Prokaryotes > Bacteria > Actinomycetota > Streptomyces)
The steps and any description are KEGG's general ones. This genome's genes are matched to them by orthology.
Only part of this genome's gene assignments is listed here.
Class: Genetic Information Processing > Translation

Genes:
IPT68_26510: ribonuclease III [K03685; EC 3.1.26.3]
orn (IPT68_13665): oligoribonuclease [K13288; EC 3.1.-.-]
